Carbamoyl phosphate degradation in Lachnotalea glycerini

Class: Metabolic intermediate metabolism. Proteins placed by automatic annotation (unreviewed entries).

Sub-pathway: CO(2) and NH(3) from carbamoyl phosphate
Step 1 of 1: carbamate kinase (EC 2.7.2.2). Genes: arcC (CG710_004020, A0A255I3T6), CG710_008950 (A0A255INA5), CG710_012270 (A0A371JE44), arcC (CG710_006340, A0A371JH74)
  hydrogencarbonate + NH4(+) + ATP = carbamoyl phosphate + ADP + H2O + H(+) [RHEA:10152]
